A KEGG organism pathway
Organism: Hominenteromicrobium mulieris (Prokaryotes > Bacteria > Clostridia > Hominenteromicrobium)
Genes are placed on KEGG's reference pathway by orthology. The organism may not use every step.
Only part of this genome's gene assignments is listed here.

Genes:
  ACI0CA_08505: aspartate/glutamate racemase family protein [K01779; EC 5.1.1.13]

This pathway is Nonribosomal peptide structures - Hominenteromicrobium mulieris.
KEGG pathway hmb01054
Class: Metabolism > Metabolism of terpenoids and polyketides
